Isopentenyl diphosphate biosynthesis via DXP pathway in Paenirhodobacter enshiensis

Class: Isoprenoid biosynthesis. Proteins placed by automatic annotation (unreviewed entries).

Sub-pathway: isopentenyl diphosphate from 1-deoxy-D-xylulose 5-phosphate
Step 3 of 6: 4-(cytidine 5'-diphospho)-2-C-methyl-D-erythritol kinase (EC 2.7.1.148). Genes: ispE (CG50_06915, A0A086XSM1)
  4-CDP-2-C-methyl-D-erythritol + ATP = 4-CDP-2-C-methyl-D-erythritol 2-phosphate + ADP + H(+) [RHEA:18437]
Step 4 of 6: 2-C-methyl-D-erythritol 2,4-cyclodiphosphate synthase (EC 4.6.1.12); 2-C-methyl-D-erythritol 4-phosphate cytidylyltransferase (EC 2.7.7.60). Genes: ispDF (CG50_00365, A0A086XYY4)
  4-CDP-2-C-methyl-D-erythritol 2-phosphate = 2-C-methyl-D-erythritol 2,4-cyclic diphosphate + CMP [RHEA:23864]
  2-C-methyl-D-erythritol 4-phosphate + CTP + H(+) = 4-CDP-2-C-methyl-D-erythritol + diphosphate [RHEA:13429]
Step 5 of 6: (E)-4-hydroxy-3-methylbut-2-enyl-diphosphate synthase (flavodoxin) (EC 1.17.7.3). Genes: ispG (CG50_03255, A0A086Y8Z2)
  (2E)-4-hydroxy-3-methylbut-2-enyl diphosphate + oxidized [flavodoxin] + H2O + 2 H(+) = 2-C-methyl-D-erythritol 2,4-cyclic diphosphate + reduced [flavodoxin] [RHEA:43604]
Step 6 of 6: 4-hydroxy-3-methylbut-2-enyl diphosphate reductase (EC 1.17.7.4). Genes: ispH (CG50_02270, A0A086XVU9)
  dimethylallyl diphosphate + 2 oxidized [2Fe-2S]-[ferredoxin] + H2O = (2E)-4-hydroxy-3-methylbut-2-enyl diphosphate + 2 reduced [2Fe-2S]-[ferredoxin] + 2 H(+) [RHEA:24825]
  isopentenyl diphosphate + 2 oxidized [2Fe-2S]-[ferredoxin] + H2O = (2E)-4-hydroxy-3-methylbut-2-enyl diphosphate + 2 reduced [2Fe-2S]-[ferredoxin] + 2 H(+) [RHEA:24488]
